EMBL GEMs Psychroflexus torquis ATCC 700755: Tyrosine, Tryptophan, and Phenylalanine Metabolism
Organism: Psychroflexus torquis ATCC 700755
23 reactions and 20 genes.
The model file names no subsystems; reactions are grouped by the subsystem or pathway that their identifiers have in BiGG, VMH, KEGG or MetaCyc, so a group may be only a fragment of its pathway.

reaction | equation | compartment | EC | gene rule | PMID
DDPA: 3-deoxy-D-arabino-heptulosonate 7-phosphate synthetase | D-Erythrose 4-phosphate + H2O + Phosphoenolpyruvate -> 2-Dehydro-3-deoxy-D-arabino-heptonate 7-phosphate + Phosphate | cytosol | 2.5.1.54 | WP_015023072.1 or WP_015024121.1 | -
DHQS: 3-dehydroquinate synthase | 2-Dehydro-3-deoxy-D-arabino-heptonate 7-phosphate -> 3-Dehydroquinate + Phosphate | cytosol | 4.2.3.4 | WP_041758112.1 | -
DHQTi: 3-dehydroquinate dehydratase, irreversible | 3-Dehydroquinate -> 3-Dehydroshikimate + H2O | cytosol | 4.2.1.10 | WP_015025737.1 | -
SHK3Dr: Shikimate dehydrogenase | 3-Dehydroshikimate + H+ + NADPH <-> NADP+ + Shikimate | cytosol | 1.1.1.282 | WP_015023076.1 | -
SHKK: Shikimate kinase | ATP + Shikimate -> ADP + H+ + Shikimate 5-phosphate | cytosol | 2.7.1.71 | WP_015025391.1 | -
PSCVT: 3-phosphoshikimate 1-carboxyvinyltransferase | Phosphoenolpyruvate + Shikimate 5-phosphate <-> 5-O-(1-Carboxyvinyl)-3-phosphoshikimate + Phosphate | cytosol | 2.5.1.19 | WP_015023064.1 | -
CHORS: Chorismate synthase | 5-O-(1-Carboxyvinyl)-3-phosphoshikimate -> Chorismate + Phosphate | cytosol | 4.2.3.5 | WP_015025795.1 | -
ANS: Anthranilate synthase | Chorismate + L-Glutamine -> Anthranilate + L-Glutamate + H+ + Pyruvate | cytosol | 4.1.3.27 | WP_015024872.1 or WP_015024874.1 or (WP_015024872.1 and WP_015024873.1) | -
ANPRT: Anthranilate phosphoribosyltransferase | Anthranilate + 5-Phospho-alpha-D-ribose 1-diphosphate -> Diphosphate + N-(5-Phospho-D-ribosyl)anthranilate | cytosol | 2.4.2.18 | WP_015024872.1 or WP_015024874.1 | -
PRAIi: Phosphoribosylanthranilate isomerase (irreversible) | N-(5-Phospho-D-ribosyl)anthranilate -> 1-(2-Carboxyphenylamino)-1-deoxy-D-ribulose 5-phosphate | cytosol | 5.3.1.24 | WP_015024876.1 | -
IGPS: Indole-3-glycerol-phosphate synthase | 1-(2-Carboxyphenylamino)-1-deoxy-D-ribulose 5-phosphate + H+ -> C'-(3-Indolyl)-glycerol 3-phosphate + CO2 + H2O | cytosol | 4.1.1.48 | WP_015024875.1 or WP_015024876.1 | -
TRPS1: Tryptophan synthase (indoleglycerol phosphate) | C'-(3-Indolyl)-glycerol 3-phosphate + L-Serine -> Glyceraldehyde 3-phosphate + H2O + L-Tryptophan | cytosol | 4.2.1.20 | WP_015024878.1 or (WP_015024877.1 and WP_015024878.1) | -
TRPS3: Tryptophan synthase (indoleglycerol phosphate) | C'-(3-Indolyl)-glycerol 3-phosphate -> Glyceraldehyde 3-phosphate + Indole | cytosol | 4.2.1.20 | WP_015024878.1 | -
TRPS2: Tryptophan synthase (indole) | Indole + L-Serine -> H2O + L-Tryptophan | cytosol | 4.2.1.20 | WP_015024877.1 | -
PHETA1: Phenylalanine transaminase | 2-Oxoglutarate + L-Phenylalanine <-> L-Glutamate + Phenylpyruvate | cytosol | 2.6.1.9 | WP_015024123.1 or WP_015024998.1 or WP_015025014.1 | -
TYRTA: Tyrosine transaminase | 2-Oxoglutarate + L-Tyrosine <-> 3-(4-Hydroxyphenyl)pyruvate + L-Glutamate | cytosol | 2.6.1.1, 2.6.1.5, 2.6.1.57 | WP_015024123.1 or WP_015024998.1 or WP_015025014.1 | -
IOR3b: Indolepyruvate ferredoxin oxidoreductase (hydroxyphenylpyvurate) | 3-(4-Hydroxyphenyl)pyruvate + CoA + Ferredoxin (oxidized form 4:2) <-> CO2 + H+ + 4 Hydroxyphenylacetyl CoA C29H42N7O18P3S + Ferredoxin (reduced form 4:2) | cytosol | - | - | -
IOR2b: Indolepyruvate ferredoxin oxidoreductase (phenylpyvurate) | CoA + Phenylpyruvate + Ferredoxin (oxidized form 4:2) <-> CO2 + H+ + Phenylacetyl-CoA + Ferredoxin (reduced form 4:2) | cytosol | - | - | -
IORb: Indolepyruvate ferredoxin oxidoreductase | CoA + Indolepyruvate + Ferredoxin (oxidized form 4:2) <-> CO2 + H+ + Ferredoxin (reduced form 4:2) + S-2-(indol-3-yl)acetyl-CoA | cytosol | - | - | -
CHORM: Chorismate mutase | Chorismate -> Prephenate | cytosol | 5.4.99.5 | WP_015024121.1 or WP_041758237.1 | -
PPND: Prephenate dehydrogenase | NAD+ + Prephenate -> 3-(4-Hydroxyphenyl)pyruvate + CO2 + NADH | cytosol | 1.3.1.12 | WP_015024122.1 | -
PPNDH: Prephenate dehydratase | H+ + Prephenate -> CO2 + H2O + Phenylpyruvate | cytosol | 4.2.1.91 | WP_041758237.1 | -
INDPYRD: Indole 3 pyruvate decarboxylase | H+ + Indolepyruvate <-> CO2 + Indole 3 acetaldehyde | cytosol | 4.1.1.74 | - | -